Coenzyme A biosynthesis in Georgenia ruanii

Class: Cofactor biosynthesis. Proteins placed by automatic annotation (unreviewed entries).

Sub-pathway: CoA from (R)-pantothenate
Step 1 of 5: pantothenate kinase (EC 2.7.1.33). Genes: coaA (GB882_02230, A0A7J9US76)
  (R)-pantothenate + ATP = (R)-4'-phosphopantothenate + ADP + H(+) [RHEA:16373]
Step 3 of 5: phosphopantothenoylcysteine decarboxylase (EC 4.1.1.36); phosphopantothenate--cysteine ligase (CTP) (EC 6.3.2.5). Genes: coaBC (GB882_08580, A0A7J9UVT0)
  N-[(R)-4-phosphopantothenoyl]-L-cysteine + H(+) = (R)-4'-phosphopantetheine + CO2 [RHEA:16793]
  (R)-4'-phosphopantothenate + L-cysteine + CTP = N-[(R)-4-phosphopantothenoyl]-L-cysteine + CMP + diphosphate + H(+) [RHEA:19397]
Step 4 of 5: pantetheine-phosphate adenylyltransferase (EC 2.7.7.3). Genes: coaD (GB882_12265, A0A7J9V0F1)
  (R)-4'-phosphopantetheine + ATP + H(+) = 3'-dephospho-CoA + diphosphate [RHEA:19801]
Step 5 of 5: dephospho-CoA kinase (EC 2.7.1.24). Genes: coaE (GB882_15645, A0A7J9UZN4)
  3'-dephospho-CoA + ATP = ADP + CoA + H(+) [RHEA:18245]
